Purine nucleoside salvage in Carboxydothermus pertinax

Class: Purine metabolism. Proteins placed by automatic annotation (unreviewed entries).

Member: purine-nucleoside phosphorylase (EC 2.4.2.1). Genes: cpu_21940 (A0A1L8CXT8)
  a purine D-ribonucleoside + phosphate = a purine nucleobase + alpha-D-ribose 1-phosphate [RHEA:19805]
